One subsystem of Gut microbiome atlas model msp_1142, a genome-scale metabolic model of unclassified Atopobiaceae (metagenomic species pangenome msp_1142): 5 reactions.
The model file names no subsystems; reactions are grouped by the subsystem or pathway that their identifiers have in BiGG, VMH, KEGG or MetaCyc, so a group may be only a fragment of its pathway.

- H2O + 4-Imidazolone-5-propanoate => N-Formimino-L-glutamate in the cytosol. 4-imidazolone-5-propanoate amidohydrolase (EC 3.5.2.7), no gene assigned.
- 2-Oxoglutarate + L-histidinol-phosphate <=> L-Glutamate + imidazole acetol-phosphate in the cytosol. 5-Amino-2-oxopentanoate:2-oxoglutarate aminotransferase (EC 2.6.1.9), no gene assigned.
- D-erythro-imidazol-glycerol-phosphate => H2O + imidazole acetol-phosphate in the cytosol. D-erythro-1-(Imidazol-4-yl)glycerol 3-phosphate hydro-lyase (EC 4.2.1.19), no gene assigned.
- H2O + Phosphoribosyl-ATP => PPi + Phosphoribosyl-AMP in the cytosol. Phosphoribosyl-ATP pyrophosphohydrolase (EC 3.6.1.31), no gene assigned.
- H2O + Phosphoribosyl-AMP <=> phosphoribosylformiminoaicar-phosphate in the cytosol. 1-(5-phospho-D-ribosyl)-AMP 1,6-hydrolase (EC 3.5.4.19), no gene assigned.

Subsystem: Histidine metabolism